Pathway: Riboflavin metabolism - Thermogutta terrifontis
KEGG pathway ttf00740
Organism: Thermogutta terrifontis (Prokaryotes > Bacteria > Planctomycetota > Thermogutta)
Derived from the reference map by orthology, which does not show that the pathway is active here.
Class: Metabolism > Metabolism of cofactors and vitamins

Riboflavin biosynthesis, plants and bacteria, GTP => riboflavin/FMN/FAD (module M00125, partly present)
1) GTP => 2,5-Diamino-6-(5-phospho-D-ribosylamino)pyrimidin-4(3H)-one. GTP + 4 H2O <=> Formate + 2,5-Diamino-6-(5-phospho-D-ribosylamino)pyrimidin-4(3H)-one + 2 Orthophosphate (R00425, EC 3.5.4.25). Catalysed by 3,4-dihydroxy 2-butanone 4-phosphate synthase / GTP cyclohydrolase II: THTE_0705.
2) 2,5-Diamino-6-(5-phospho-D-ribosylamino)pyrimidin-4(3H)-one => 5-Amino-6-(5'-phosphoribosylamino)uracil. 2,5-Diamino-6-(5-phospho-D-ribosylamino)pyrimidin-4(3H)-one + H2O <=> 5-Amino-6-(5'-phosphoribosylamino)uracil + Ammonia (R03459, EC 3.5.4.26). Catalysed by diaminohydroxyphosphoribosylaminopyrimidine deaminase / 5-amino-6-(5-phosphoribosylamino)uracil reductase: THTE_3026.
3) 5-Amino-6-(5'-phosphoribosylamino)uracil => 5-Amino-6-(5'-phospho-D-ribitylamino)uracil. 5-Amino-6-(5'-phospho-D-ribitylamino)uracil + NADP+ <=> 5-Amino-6-(5'-phosphoribosylamino)uracil + NADPH + H+ (R03458, EC 1.1.1.193). Catalysed by diaminohydroxyphosphoribosylaminopyrimidine deaminase / 5-amino-6-(5-phosphoribosylamino)uracil reductase: THTE_3026.
4) 5-Amino-6-(5'-phospho-D-ribitylamino)uracil => 5-Amino-6-(1-D-ribitylamino)uracil. Reaction R07280. No gene is listed for this step.
5) New starting compound: D-Ribulose 5-phosphate => L-3,4-Dihydroxybutan-2-one 4-phosphate. D-Ribulose 5-phosphate <=> L-3,4-Dihydroxybutan-2-one 4-phosphate + Formate (R07281, EC 4.1.99.12). Catalysed by 3,4-dihydroxy 2-butanone 4-phosphate synthase / GTP cyclohydrolase II: THTE_0705.
6) 5-Amino-6-(1-D-ribitylamino)uracil + L-3,4-Dihydroxybutan-2-one 4-phosphate => 6,7-Dimethyl-8-(D-ribityl)lumazine. 5-Amino-6-(1-D-ribitylamino)uracil + L-3,4-Dihydroxybutan-2-one 4-phosphate <=> 6,7-Dimethyl-8-(D-ribityl)lumazine + 2 H2O + Orthophosphate (R04457, EC 2.5.1.78). Catalysed by 6,7-dimethyl-8-ribityllumazine synthase: THTE_1699.
7) 6,7-Dimethyl-8-(D-ribityl)lumazine => Riboflavin. 2 6,7-Dimethyl-8-(D-ribityl)lumazine <=> Riboflavin + 5-Amino-6-(1-D-ribitylamino)uracil (R00066, EC 2.5.1.9). Catalysed by riboflavin synthase: THTE_2530.
8) Riboflavin => FMN. ATP + Riboflavin <=> ADP + FMN (R00549, EC 2.7.1.26). Catalysed by riboflavin kinase / FMN adenylyltransferase: THTE_1137.
9) FMN => FAD. ATP + FMN <=> Diphosphate + FAD (R00161, EC 2.7.7.2). Catalysed by riboflavin kinase / FMN adenylyltransferase: THTE_1137.

Further reactions
Dimethylallyl phosphate + Reduced FMN => Prenylated FMNH2. Dimethylallyl phosphate + Reduced FMN <=> Prenylated FMNH2 + Orthophosphate (R11225, EC 2.5.1.129). Catalysed by flavin prenyltransferase: THTE_2439.
Dimethylallyl diphosphate => Dimethylallyl phosphate. Dimethylallyl diphosphate + H2O <=> Dimethylallyl phosphate + Orthophosphate (R12896, EC 3.6.1.-). Catalysed by ADP-ribose diphosphatase: THTE_2127.
